# RNA processing > RNA modification > mRNA methylation > adenosine N6-methylation > adenosine N6-methyltransferase complex

Organism: Oryza sativa ssp. indica
Source: MapMan bin assignment (PLAZA 5.0)

RNA processing > RNA modification > mRNA methylation > adenosine N6-methylation > adenosine N6-methyltransferase complex > component MTA (1):
OsR498G0204501100.01

RNA processing > RNA modification > mRNA methylation > adenosine N6-methylation > adenosine N6-methyltransferase complex > component MTB (3):
OsR498G0100621700.01, OsR498G1018816100.01, OsR498G0305231800.01

RNA processing > RNA modification > mRNA methylation > adenosine N6-methylation > adenosine N6-methyltransferase complex > regulatory component FIP37 (1):
OsR498G0612404800.01

RNA processing > RNA modification > mRNA methylation > adenosine N6-methylation > adenosine N6-methyltransferase complex > regulatory component VIR (1):
- OsR498G0306342800.01

Identifier: 16.5.8.1.1
Parent bin: RNA processing > RNA modification > mRNA methylation > adenosine N6-methylation
Child terms with annotated genes: RNA processing > RNA modification > mRNA methylation > adenosine N6-methylation > adenosine N6-methyltransferase complex > component MTA (1); RNA processing > RNA modification > mRNA methylation > adenosine N6-methylation > adenosine N6-methyltransferase complex > component MTB (3); RNA processing > RNA modification > mRNA methylation > adenosine N6-methylation > adenosine N6-methyltransferase complex > regulatory component FIP37 (1); RNA processing > RNA modification > mRNA methylation > adenosine N6-methylation > adenosine N6-methyltransferase complex > regulatory component VIR (1)
